Hyaluronan biosynthesis in Eudyptes filholi

Class: Glycan biosynthesis. Proteins placed by automatic annotation (unreviewed entries).

Member: hyaluronan synthase (EC 2.4.1.212). Genes: HAS2 (FQV13_0001825, A0A8K0BA34)
  N-acetyl-beta-D-glucosaminyl-(1->4)-[hyaluronan](n) + UDP-alpha-D-glucuronate = [hyaluronan](n+1) + UDP + H(+) [RHEA:12528]
  [hyaluronan](n) + UDP-N-acetyl-alpha-D-glucosamine = N-acetyl-beta-D-glucosaminyl-(1->4)-[hyaluronan](n) + UDP + H(+) [RHEA:20465]
